Organism: Sandaracinobacter neustonicus. Proteins placed by automatic annotation (unreviewed entries).

Sub-pathway: chorismate from D-erythrose 4-phosphate and phosphoenolpyruvate
Step 2 of 7: 3-dehydroquinate synthase (EC 4.2.3.4). Genes: aroB (FJQ54_14160, A0A501XFA6)
  7-phospho-2-dehydro-3-deoxy-D-arabino-heptonate = 3-dehydroquinate + phosphate [RHEA:21968]
Step 3 of 7: 3-dehydroquinate dehydratase (EC 4.2.1.10). Genes: aroQ (FJQ54_00950, A0A501XVW4)
  3-dehydroquinate = 3-dehydroshikimate + H2O [RHEA:21096]
Step 4 of 7: shikimate dehydrogenase (NADP(+)) (EC 1.1.1.25). Genes: aroE (FJQ54_04060, A0A501XT78)
  shikimate + NADP(+) = 3-dehydroshikimate + NADPH + H(+) [RHEA:17737]
Step 5 of 7: shikimate kinase (EC 2.7.1.71). Genes: aroK (FJQ54_14165, A0A501XF40)
  shikimate + ATP = 3-phosphoshikimate + ADP + H(+) [RHEA:13121]
Step 6 of 7: 3-phosphoshikimate 1-carboxyvinyltransferase (EC 2.5.1.19). Genes: aroA (FJQ54_09520, A0A501XLH4)
  3-phosphoshikimate + phosphoenolpyruvate = 5-O-(1-carboxyvinyl)-3-phosphoshikimate + phosphate [RHEA:21256]
Step 7 of 7: chorismate synthase (EC 4.2.3.5). Genes: aroC (FJQ54_11715, A0A501XHQ8)
  5-O-(1-carboxyvinyl)-3-phosphoshikimate = chorismate + phosphate [RHEA:21020]

Pathway: chorismate biosynthesis (metabolic intermediate biosynthesis) in Sandaracinobacter neustonicus.
